Pathway: Nucleotide excision repair - Rhodococcus pyridinivorans SB3094
KEGG pathway rpy03420
Organism: Rhodococcus pyridinivorans SB3094 (Prokaryotes > Bacteria > Actinomycetota > Rhodococcus)
Genes are placed on KEGG's reference pathway by orthology. The organism may not use every step.
Class: Genetic Information Processing > Replication and repair

Genes
* Y013_21625: transcription-repair coupling factor [K03723; EC 5.6.2.4]
* Y013_04800: excinuclease ABC subunit A [K03701]
* Y013_04950: excinuclease ABC subunit B [K03702]
* Y013_02520: excinuclease ABC subunit C [K03703]
* Y013_07330: ATP-dependent DNA helicase [K03657; EC 5.6.2.4]
* Y013_07360: ATP-dependent DNA helicase [K03657; EC 5.6.2.4]
* Y013_21130: ATP-dependent DNA helicase PcrA [K03657; EC 5.6.2.4]
* Y013_05085: DNA polymerase I [K02335; EC 2.7.7.7]
* Y013_06840: NAD-dependent DNA ligase LigA [K01972; EC 6.5.1.2]
* Y013_20435: helicase [K10843; EC 5.6.2.4]
